A KEGG organism pathway
Organism: Pantoea ananatis PA13 (Prokaryotes > Bacteria > Enterobacteria > Pantoea)
Genes are placed on KEGG's reference pathway by orthology. The organism may not use every step.

Reaction sequence 1
1) L-Arginine => N2-Succinyl-L-arginine. Succinyl-CoA + L-Arginine <=> CoA + N2-Succinyl-L-arginine (R00832, EC 2.3.1.109). Catalysed by arginine N-succinyltransferase: PAGR_g2432.
2) N2-Succinyl-L-arginine => N2-Succinyl-L-ornithine. N2-Succinyl-L-arginine + 2 H2O <=> N2-Succinyl-L-ornithine + CO2 + 2 Ammonia (R04189, EC 3.5.3.23). Catalysed by succinylarginine dihydrolase: PAGR_g2430.
3) N2-Succinyl-L-ornithine => N-Succinyl-L-glutamate 5-semialdehyde. N2-Succinyl-L-ornithine + 2-Oxoglutarate <=> N-Succinyl-L-glutamate 5-semialdehyde + L-Glutamate (R04217, EC 2.6.1.81). Catalysed by succinylornithine aminotransferase: PAGR_g2433.
4) N-Succinyl-L-glutamate 5-semialdehyde => N-Succinyl-L-glutamate. N-Succinyl-L-glutamate 5-semialdehyde + NAD+ + H2O <=> N-Succinyl-L-glutamate + NADH + H+ (R05049, EC 1.2.1.71). Catalysed by succinylglutamic semialdehyde dehydrogenase: PAGR_g2431.
5) N-Succinyl-L-glutamate => L-Glutamate. N-Succinyl-L-glutamate + H2O <=> L-Glutamate + Succinate (R00411, EC 3.5.1.96). Catalysed by succinylglutamate desuccinylase: PAGR_g2429.

Reaction sequence 2
1) L-Arginine => Agmatine. L-Arginine <=> Agmatine + CO2 (R00566, EC 4.1.1.19). Catalysed by arginine decarboxylase: PAGR_g0873.
2) Agmatine => Putrescine. Agmatine + H2O <=> Putrescine + Urea (R01157, EC 3.5.3.11). Catalysed by agmatinase: PAGR_g0874.
3) New starting compound: S-Adenosyl-L-methionine => S-Adenosylmethioninamine. S-Adenosyl-L-methionine + H+ <=> S-Adenosylmethioninamine + CO2 (R00178, EC 4.1.1.50). Catalysed by S-adenosylmethionine decarboxylase: PAGR_g3443.
4) S-Adenosylmethioninamine + Putrescine => Spermidine. S-Adenosylmethioninamine + Putrescine <=> 5'-Methylthioadenosine + Spermidine (R01920, EC 2.5.1.16). Catalysed by spermidine synthase: PAGR_g3442.

Reaction sequence 3
1) L-Glutamate => L-Glutamyl 5-phosphate. ATP + L-Glutamate <=> ADP + L-Glutamyl 5-phosphate (R00239, EC 2.7.2.11). Catalysed by glutamate 5-kinase: PAGR_g3309.
2) L-Glutamyl 5-phosphate => L-Glutamate 5-semialdehyde. L-Glutamate 5-semialdehyde + Orthophosphate + NADP+ <=> L-Glutamyl 5-phosphate + NADPH + H+ (R03313, EC 1.2.1.41). Catalysed by glutamate-5-semialdehyde dehydrogenase: PAGR_g3308.
3) L-Glutamate 5-semialdehyde <=> (S)-1-Pyrroline-5-carboxylate. L-Glutamate 5-semialdehyde <=> (S)-1-Pyrroline-5-carboxylate + H2O (R03314). Non-enzymatic.
4) (S)-1-Pyrroline-5-carboxylate <=> L-Proline. L-Proline + NADP+ <=> (S)-1-Pyrroline-5-carboxylate + NADPH + H+ (R01251, EC 1.5.1.2). Catalysed by pyrroline-5-carboxylate reductase: PAGR_g3263.

Reaction sequence 4
1) L-Proline => (S)-1-Pyrroline-5-carboxylate. L-Proline + Quinone <=> (S)-1-Pyrroline-5-carboxylate + Hydroquinone (R01253, EC 1.5.5.2). Catalysed by RHH-type transcriptional regulator, proline utilization regulon repressor / proline dehydrogenase / delta 1-pyrroline-5-carboxylate dehydrogenase: PAGR_g1784.
2) (S)-1-Pyrroline-5-carboxylate <=> L-Glutamate 5-semialdehyde. L-Glutamate 5-semialdehyde <=> (S)-1-Pyrroline-5-carboxylate + H2O (R03314). Non-enzymatic.
3) L-Glutamate 5-semialdehyde => L-Glutamate. L-Glutamate 5-semialdehyde + NADP+ + H2O <=> L-Glutamate + NADPH + H+ (R13148, EC 1.2.1.88). Catalysed by RHH-type transcriptional regulator, proline utilization regulon repressor / proline dehydrogenase / delta 1-pyrroline-5-carboxylate dehydrogenase: PAGR_g1784.

Reaction sequence 5 (genes listed for only part of it)
1) Putrescine => gamma-L-Glutamylputrescine. ATP + L-Glutamate + Putrescine <=> ADP + Orthophosphate + gamma-L-Glutamylputrescine (R07414, EC 6.3.1.11). Catalysed by gamma-glutamylputrescine synthase: PAGR_g1567.
2) gamma-L-Glutamylputrescine => gamma-Glutamyl-gamma-aminobutyraldehyde. gamma-L-Glutamylputrescine + H2O + Oxygen <=> gamma-Glutamyl-gamma-aminobutyraldehyde + Ammonia + Hydrogen peroxide (R07415, EC 1.4.3.-). Catalysed by gamma-glutamylputrescine oxidase: PAGR_g1564.
3) gamma-Glutamyl-gamma-aminobutyraldehyde => 4-(L-gamma-Glutamylamino)butanoate. Reaction R07417 or R07418. No gene is listed for this step.
4) 4-(L-gamma-Glutamylamino)butanoate => 4-Aminobutanoate. 4-(L-gamma-Glutamylamino)butanoate + H2O <=> 4-Aminobutanoate + L-Glutamate (R07419, EC 3.5.1.94). Catalysed by gamma-glutamyl-gamma-aminobutyrate hydrolase: PAGR_g1566.

Further reactions
- N4-Acetylaminobutanal => 4-Acetamidobutanoate. N4-Acetylaminobutanal + NAD+ + H2O <=> 4-Acetamidobutanoate + NADH + H+ (R05050, EC 1.2.1.3). Catalysed by aldehyde dehydrogenase (NAD+): PAGR_g1613, PAGR_g2167.
- (S)-1-Pyrroline-5-carboxylate <=> L-Proline. L-Proline + NAD+ <=> (S)-1-Pyrroline-5-carboxylate + NADH + H+ (R01248, EC 1.5.1.2). Catalysed by pyrroline-5-carboxylate reductase: PAGR_g3263.
- L-Ornithine => Putrescine. L-Ornithine <=> Putrescine + CO2 (R00670, EC 4.1.1.17). Catalysed by ornithine decarboxylase: PAGR_g0845.
- 4-Aminobutyraldehyde => 4-Aminobutanoate. 4-Aminobutyraldehyde + NADP+ + H2O <=> 4-Aminobutanoate + NADPH + H+ (R01986, EC 1.2.1.3). Catalysed by aldehyde dehydrogenase (NAD+): PAGR_g1613, PAGR_g2167.
- 4-Aminobutyraldehyde => 4-Aminobutanoate. 4-Aminobutyraldehyde + NAD+ + H2O <=> 4-Aminobutanoate + NADH + H+ (R02549, EC 1.2.1.3). Catalysed by aldehyde dehydrogenase (NAD+): PAGR_g1613, PAGR_g2167.
- Putrescine => N-Acetylputrescine. Acetyl-CoA + Putrescine <=> CoA + N-Acetylputrescine (R01154, EC 2.3.1.57). Catalysed by diamine N-acetyltransferase: PAGR_g1052.
- Creatinine => N-Methylhydantoin. Creatinine + H2O <=> N-Methylhydantoin + Ammonia (R02922, EC 3.5.4.21). Catalysed by cytosine/creatinine deaminase: PAGR_g0373.
- L-Glutamate 5-semialdehyde => L-Glutamate. L-Glutamate 5-semialdehyde + NAD+ + H2O <=> L-Glutamate + NADH + H+ (R00245, EC 1.2.1.88). Catalysed by RHH-type transcriptional regulator, proline utilization regulon repressor / proline dehydrogenase / delta 1-pyrroline-5-carboxylate dehydrogenase: PAGR_g1784.
- (S)-1-Pyrroline-5-carboxylate => L-Glutamate. (S)-1-Pyrroline-5-carboxylate + NAD+ + 2 H2O <=> L-Glutamate + NADH + H+ (R00707, EC 1.2.1.88). Catalysed by RHH-type transcriptional regulator, proline utilization regulon repressor / proline dehydrogenase / delta 1-pyrroline-5-carboxylate dehydrogenase: PAGR_g1784.
- L-1-Pyrroline-3-hydroxy-5-carboxylate => Hydroxyproline. Hydroxyproline + NAD+ <=> L-1-Pyrroline-3-hydroxy-5-carboxylate + NADH + H+ (R03291, EC 1.5.1.2). Catalysed by pyrroline-5-carboxylate reductase: PAGR_g3263.
- L-1-Pyrroline-3-hydroxy-5-carboxylate => Hydroxyproline. Hydroxyproline + NADP+ <=> L-1-Pyrroline-3-hydroxy-5-carboxylate + NADPH + H+ (R03293, EC 1.5.1.2). Catalysed by pyrroline-5-carboxylate reductase: PAGR_g3263.
- L-4-Hydroxyglutamate semialdehyde => L-erythro-4-Hydroxyglutamate. L-erythro-4-Hydroxyglutamate + NADH + H+ <=> L-4-Hydroxyglutamate semialdehyde + NAD+ + H2O (R05051, EC 1.2.1.88). Catalysed by RHH-type transcriptional regulator, proline utilization regulon repressor / proline dehydrogenase / delta 1-pyrroline-5-carboxylate dehydrogenase: PAGR_g1784.
- L-erythro-4-Hydroxyglutamate => (4R)-4-Hydroxy-2-oxoglutarate. L-erythro-4-Hydroxyglutamate + 2-Oxoglutarate <=> (4R)-4-Hydroxy-2-oxoglutarate + L-Glutamate (R05052, EC 2.6.1.1). Catalysed by aspartate aminotransferase: PAGR_g2778.
- L-1-Pyrroline-3-hydroxy-5-carboxylate => L-erythro-4-Hydroxyglutamate. L-1-Pyrroline-3-hydroxy-5-carboxylate + NAD+ + 2 H2O <=> L-erythro-4-Hydroxyglutamate + NADH + H+ (R04444, EC 1.2.1.88). Catalysed by RHH-type transcriptional regulator, proline utilization regulon repressor / proline dehydrogenase / delta 1-pyrroline-5-carboxylate dehydrogenase: PAGR_g1784.
- L-1-Pyrroline-3-hydroxy-5-carboxylate => L-erythro-4-Hydroxyglutamate. L-1-Pyrroline-3-hydroxy-5-carboxylate + NADP+ + 2 H2O <=> L-erythro-4-Hydroxyglutamate + NADPH + H+ (R04445, EC 1.2.1.88). Catalysed by RHH-type transcriptional regulator, proline utilization regulon repressor / proline dehydrogenase / delta 1-pyrroline-5-carboxylate dehydrogenase: PAGR_g1784.

This pathway is Arginine and proline metabolism - Pantoea ananatis PA13.
KEGG pathway paq00330
Class: Metabolism > Amino acid metabolism

Modules complete in this genome
- Polyamine biosynthesis, arginine => agmatine => putrescine => spermidine (M00133)
- Proline biosynthesis, glutamate => proline (M00015)
- Arginine succinyltransferase pathway, arginine => glutamate (M00879)
- Proline degradation, proline => glutamate (M00970)
